One subsystem of EMBL GEMs Spiroplasma taiwanense CT 1, a genome-scale metabolic model of Spiroplasma taiwanense CT 1: 6 reactions and 2 genes.
The model file names no subsystems; reactions are grouped by the subsystem or pathway that their identifiers have in BiGG, VMH, KEGG or MetaCyc, so a group may be only a fragment of its pathway.

- ATP + Deoxycytidine => ADP + DCMP + H+ in the cytosol. Deoxycytidine kinase (EC 2.7.1.145, 2.7.1.213, 2.7.1.74), encoded by WP_020834086.1.
- GTP + NAD+ => GDP + H+ + NADP+ in the cytosol. NAD kinase  GTP (EC 2.7.1.23), encoded by WP_020834052.1.
- DATP + NAD+ => DADP + H+ + NADP+ in the cytosol. NAD kinase  dATP (EC 2.7.1.23), encoded by WP_020834052.1.
- DGTP + NAD+ => DGDP + H+ + NADP+ in the cytosol. NAD kinase  dGTP (EC 2.7.1.23), encoded by WP_020834052.1.
- DCTP + NAD+ => DCDP + H+ + NADP+ in the cytosol. NAD kinase  dCTP (EC 2.7.1.23), encoded by WP_020834052.1.
- DTTP + NAD+ => DTDP + H+ + NADP+ in the cytosol. NAD kinase  dTTP (EC 2.7.1.23), encoded by WP_020834052.1.

Genes: WP_020834086.1, WP_020834052.1

Subsystem: Nucleotides and nucleic acids